Sphingolipid metabolism in Nyctibius bracteatus

Class: Lipid metabolism. Proteins placed by automatic annotation (unreviewed entries).

Member: sphingomyelin phosphodiesterase (EC 3.1.4.12). Genes: Smpd3 (NYCBRA_R04663, A0A7K8SGJ8)
  a sphingomyelin + H2O = phosphocholine + an N-acylsphing-4-enine + H(+) [RHEA:19253]
  an N-(acyl)-sphingosylphosphocholine + H2O = an N-acyl-sphingoid base + phosphocholine + H(+) [RHEA:45300]
  1-hexadecanoyl-sn-glycero-3-phosphocholine + H2O = 1-hexadecanoyl-sn-glycerol + phosphocholine + H(+) [RHEA:41119]
  1-O-octadecyl-sn-glycero-3-phosphocholine + H2O = 1-O-octadecyl-sn-glycerol + phosphocholine + H(+) [RHEA:39923]
  a sphingosylphosphocholine + H2O = a sphingoid base + phosphocholine + H(+) [RHEA:45296]
  N-(hexadecanoyl)-sphing-4-enine-1-phosphocholine + H2O = N-hexadecanoylsphing-4-enine + phosphocholine + H(+) [RHEA:45644]
  N-(tetracosanoyl)-sphing-4-enine-1-phosphocholine + H2O = N-tetracosanoyl-sphing-4-enine + phosphocholine + H(+) [RHEA:45324]
  N-(15Z-tetracosenoyl)sphing-4-enine-1-phosphocholine + H2O = N-(15Z-tetracosenoyl)-sphing-4-enine + phosphocholine + H(+) [RHEA:45320]
Member: ceramidase (EC 3.5.1.23). Genes: Acer3 (NYCBRA_R09568, A0A7K8SUK5), Acer2 (NYCBRA_R11653, A0A7K8TKL9)
  an N-acylsphing-4-enine + H2O = sphing-4-enine + a fatty acid [RHEA:20856]
  N-(9Z-octadecenoyl)-sphing-4-enine + H2O = sphing-4-enine + (9Z)-octadecenoate [RHEA:41299]
  an N-acylsphinganine + H2O = sphinganine + a fatty acid [RHEA:33551]
Member. Genes: Cers3 (NYCBRA_R05874, A0A7K8SHB6), Cers6 (NYCBRA_R01926, A0A7K8SU92), Cers1 (NYCBRA_R04838, A0A7K8SYC6), Cers5 (NYCBRA_R00705, A0A7K8T0M8), Cers4 (NYCBRA_R12505, A0A7K8T4T0), Cers2 (NYCBRA_R12432, A0A7K8TEJ1)
  sphinganine + octadecanoyl-CoA = N-(octadecanoyl)-sphinganine + CoA + H(+) [RHEA:36547]
Member. Genes: Ugcg (NYCBRA_R11492, A0A7K8T5N0)
  N-(9Z-octadecenoyl)-sphing-4-enine + UDP-alpha-D-xylose = beta-D-xylosyl-(1<->1')-N-(9Z-octadecenoyl)-sphing-4-enine + UDP + H(+) [RHEA:70247]
  UDP-alpha-D-xylose + an N-acylsphing-4-enine = a beta-D-xylosyl-(1<->1')-N-acylsphing-4-enine + UDP + H(+) [RHEA:70243]
Other members. Genes: Sptssb_1 (NYCBRA_R12380, A0A7K8SR96), Sptssb_0 (NYCBRA_R08326, A0A7K8SS76)
